TRNA-queuosine biosynthesis in Allopontixanthobacter confluentis

Class: tRNA modification. Proteins placed by automatic annotation (unreviewed entries).

Member: preQ1 synthase (EC 1.7.1.13). Genes: queF (GRI44_01890, A0A6L7GC75)
  7-aminomethyl-7-carbaguanine + 2 NADP(+) = 7-cyano-7-carbaguanine + 2 NADPH + 3 H(+) [RHEA:13409]
Member: tRNA-guanosine(34) preQ1 transglycosylase (EC 2.4.2.29). Genes: tgt (GRI44_04440, A0A6L7GES6)
  7-aminomethyl-7-carbaguanine + guanosine(34) in tRNA = 7-aminomethyl-7-carbaguanosine(34) in tRNA + guanine [RHEA:24104]
Member: S-adenosylmethionine:tRNA ribosyltransferase-isomerase (EC 2.4.99.17). Genes: queA (GRI44_04420, A0A6L7GH35)
  7-aminomethyl-7-carbaguanosine(34) in tRNA + S-adenosyl-L-methionine = epoxyqueuosine(34) in tRNA + adenine + L-methionine + 2 H(+) [RHEA:32155]
Member: epoxyqueuosine reductase (EC 1.17.99.6). Genes: queG (GRI44_11345, A0A6L7GGZ6)
  epoxyqueuosine(34) in tRNA + AH2 = queuosine(34) in tRNA + A + H2O [RHEA:32159]
